Organism: Gordonia oryzae. Proteins placed by automatic annotation (unreviewed entries).

Member: cytochrome-c oxidase (EC 7.1.1.9). Genes: ctaD (EF294_09775, A0A3N4GHM4)
  4 Fe(II)-[cytochrome c] + O2 + 8 H(+)(in) = 4 Fe(III)-[cytochrome c] + 2 H2O + 4 H(+)(out) [RHEA:11436]

Pathway: oxidative phosphorylation (energy metabolism) in Gordonia oryzae.
